Biotin metabolism in Veillonella infantium (metagenomic species pangenome msp_0148c)
Subsystem of Gut microbiome atlas model msp_0148c, a genome-scale metabolic model of Veillonella infantium (metagenomic species pangenome msp_0148c). It holds 6 reactions.
The model file names no subsystems; reactions are grouped by the subsystem or pathway that their identifiers have in BiGG, VMH, KEGG or MetaCyc, so a group may be only a fragment of its pathway.

1. Biotin:CoA ligase (AMP-forming) (rxn00792), EC 6.2.1.11, 6.3.4.9, 6.3.4.10, 6.3.4.11, 6.3.4.15
   PPi + Biotinyl-5-AMP -> ATP + H+ + BIOT  (cytosol)

2. 7,8-Diaminononanoate:carbon-dioxide cyclo-ligase (rxn02277), EC 6.3.3.3
   ATP + CO2 + 7-8-Diaminononanoate -> ADP + Phosphate + 3 H+ + Dethiobiotin  (cytosol)

3. 6-Carboxyhyxanoate:CoA ligase (AMP-forming) (rxn02296), EC 6.2.1.14
   ATP + CoA + H+ + Pimelate -> PPi + AMP + Pimeloyl-CoA  (cytosol)

4. 6-Carboxyhexanoyl-CoA:L-alanine C-carboxyhexanoyltransferase (rxn02297), EC 2.3.1.47
   L-Alanine + H+ + Pimeloyl-CoA -> CoA + CO2 + 8-Amino-7-oxononanoate  (cytosol)

5. S-Adenosyl-L-methionine:8-amino-7-oxononanoate aminotransferase (rxn02312), EC 2.6.1.62
   7-8-Diaminononanoate + S-Adenosyl-4-methylthio-2-oxobutanoate -> S-Adenosyl-L-methionine + 8-Amino-7-oxononanoate  (cytosol)

6. Biotinyl-5'-AMP:apo-[carboxylase] ligase (AMP-forming) (rxn06864), EC 6.3.4.9, 6.3.4.10, 6.3.4.11, 6.3.4.15
   Biotinyl-5-AMP + Apo-[carboxylase] -> AMP + Holo-[carboxylase]  (cytosol)